MapMan bin: Multi-process regulation > phosphatidylinositol and inositol phosphate system > biosynthesis > phosphatidylinositol kinase activities > phosphatidylinositol 4-phosphate 5-kinase (PIP5K)
Species: Petunia axillaris
Database: MapMan bin assignment (PLAZA 5.0)
Identifier: 27.5.1.4.3
Parent bin: Multi-process regulation > phosphatidylinositol and inositol phosphate system > biosynthesis > phosphatidylinositol kinase activities

Genes assigned to this bin (10):
Peaxi162Scf00003g04836, Peaxi162Scf00696g00313, Peaxi162Scf00011g00425, Peaxi162Scf01713g00011, Peaxi162Scf00076g00527, Peaxi162Scf00084g00168, Peaxi162Scf00152g01333, Peaxi162Scf00435g01211, Peaxi162Scf00407g00625, Peaxi162Scf00767g00520
